D-alanine biosynthesis in Amycolatopsis australiensis

Class: Amino-acid biosynthesis. Proteins placed by automatic annotation (unreviewed entries).

Sub-pathway: D-alanine from L-alanine
Step 1 of 1: alanine racemase (EC 5.1.1.1). Genes: SAMN04489730_0506 (A0A1K1PD37)
  L-alanine = D-alanine [RHEA:20249]
